Amino sugar and nucleotide sugar metabolism in Aeromonas bestiarum
Subsystem of Aeromonas_bestiarum_S23_bc23__testmultiplegenomes_RAST_fbamodel_SEED_model (TheMEMOLab/SalmonMicrobialGenomeAtlas_SMGA), a genome-scale metabolic model of Aeromonas bestiarum. It holds 14 reactions and 16 genes.
The model file names no subsystems; reactions are grouped by the subsystem or pathway that their identifiers have in BiGG, VMH, KEGG or MetaCyc, so a group may be only a fragment of its pathway.

- H2O + Phosphoenolpyruvate + N-Acetyl-D-mannosamine → Phosphate + Neu5Ac in the cytosol_0. phosphoenolpyruvate N acetyl D mannosamine C 1 carboxyvinyltransferase phosphate hydrolysing 2 carboxy 2 oxoethyl forming (EC 2.5.1.56, 4.1.3.19), encoded by Aeromonas_bestiarum_S23_bc23__testmultiplegenomes.RAST.CDS.628 or Aeromonas_bestiarum_S23_bc23__testmultiplegenomes.RAST.CDS.1870.
- CTP + Neu5Ac → PPi + H+ + CMP-N-acetylneuraminate in the cytosol_0. CTP N acetylneuraminate cytidylyltransferase (EC 2.7.7.43), encoded by Aeromonas_bestiarum_S23_bc23__testmultiplegenomes.RAST.CDS.1869.
- NADP + UDP-MurNAc ⇌ NADPH + H+ + UDP-N-acetylglucosamine enolpyruvate in the cytosol_0. UDP-N-acetylmuramate:NADP+ oxidoreductase (EC 1.1.1.158, 1.3.1.98), encoded by Aeromonas_bestiarum_S23_bc23__testmultiplegenomes.RAST.CDS.3965.
- H2O + Chitobiose → 2 N-Acetyl-D-glucosamine in the cytosol_0. chitobiose N acetylglucosaminohydrolase (EC 3.2.1.52), encoded by Aeromonas_bestiarum_S23_bc23__testmultiplegenomes.RAST.CDS.2072 or Aeromonas_bestiarum_S23_bc23__testmultiplegenomes.RAST.CDS.430 or Aeromonas_bestiarum_S23_bc23__testmultiplegenomes.RAST.CDS.431.
- ATP + N-Acetyl-D-glucosamine → ADP + H+ + N-Acetyl-D-glucosamine 6-phosphate in the cytosol_0. ATP:N-acetyl-D-glucosamine 6-phosphotransferase (EC 2.7.1.59), encoded by Aeromonas_bestiarum_S23_bc23__testmultiplegenomes.RAST.CDS.2412.
- H2O + N-Acetyl-D-glucosamine 6-phosphate ⇌ Acetate + D-Glucosamine phosphate in the cytosol_0. N-Acetyl-D-glucosamine-6-phosphate amidohydrolase (EC 3.5.1.25), encoded by Aeromonas_bestiarum_S23_bc23__testmultiplegenomes.RAST.CDS.2075 or Aeromonas_bestiarum_S23_bc23__testmultiplegenomes.RAST.CDS.2912.
- H2O + D-Glucosamine phosphate → NH3 + D-fructose-6-phosphate in the cytosol_0. D glucosamine 6 phosphate aminohydrolase ketol isomerizing (EC 3.5.99.6), encoded by Aeromonas_bestiarum_S23_bc23__testmultiplegenomes.RAST.CDS.2074.
- D-Glucosamine1-phosphate ⇌ D-Glucosamine phosphate in the cytosol_0. D-Glucosamine 1-phosphate 1,6-phosphomutase (EC 5.4.2.10), encoded by Aeromonas_bestiarum_S23_bc23__testmultiplegenomes.RAST.CDS.225.
- NAD + UDPglucuronate → NADH + CO2 + UDP-L-Ara4O in the cytosol_0. rxn07473 (EC 1.1.1.305), encoded by Aeromonas_bestiarum_S23_bc23__testmultiplegenomes.RAST.CDS.2726.
- L-Glutamate + UDP-L-Ara4O ⇌ 2-Oxoglutarate + UDP-L-Ara4N in the cytosol_0. rxn07474 (EC 2.6.1.87, 2.6.1.92), encoded by Aeromonas_bestiarum_S23_bc23__testmultiplegenomes.RAST.CDS.2724.
- 10-Formyltetrahydrofolate + UDP-L-Ara4N ⇌ H+ + Tetrahydrofolate + UDP-L-Ara4FN in the cytosol_0. rxn07475 (EC 2.1.2.13), encoded by Aeromonas_bestiarum_S23_bc23__testmultiplegenomes.RAST.CDS.2726.
- Acetyl-CoA + D-Glucosamine1-phosphate → CoA + H+ + N-Acetyl-D-glucosamine1-phosphate in the cytosol_0. Acetyl-CoA:D-glucosamine-1-phosphate N-acetyltransferase (EC 2.3.1.157), encoded by Aeromonas_bestiarum_S23_bc23__testmultiplegenomes.RAST.CDS.3700 and Aeromonas_bestiarum_S23_bc23__testmultiplegenomes.RAST.CDS.3700.
- UTP + N-Acetyl-D-glucosamine1-phosphate → PPi + UDP-N-acetylglucosamine in the cytosol_0. UTP:N-acetyl-alpha-D-glucosamine-1-phosphate uridylyltransferase (EC 2.7.7.23), encoded by Aeromonas_bestiarum_S23_bc23__testmultiplegenomes.RAST.CDS.3700 and Aeromonas_bestiarum_S23_bc23__testmultiplegenomes.RAST.CDS.3700.
- UDP-N-acetylglucosamine + Phosphoenolpyruvate → Phosphate + UDP-N-acetylglucosamine enolpyruvate in the cytosol_0. Phosphoenolpyruvate UDP N acetyl D glucosamine 1 carboxyvinyl transferase (EC 2.5.1.7), encoded by Aeromonas_bestiarum_S23_bc23__testmultiplegenomes.RAST.CDS.4066.